One subsystem of EMBL GEMs Hydrogenovibrio halophilus DSM 15072, a genome-scale metabolic model of Hydrogenovibrio halophilus DSM 15072: 32 reactions and 17 genes.
The model file names no subsystems; reactions are grouped by the subsystem or pathway that their identifiers have in BiGG, VMH, KEGG or MetaCyc, so a group may be only a fragment of its pathway.

- Acetoacetate [extracellular space] + H+ [extracellular space] ⇌ Acetoacetate [cytosol] + H+ [cytosol]. Acetoacetate transport via proton symport, no gene assigned.
- Acetaldehyde [extracellular space] ⇌ Acetaldehyde [cytosol]. Acetaldehyde reversible transport, spontaneous (no gene).
- 2-Oxoglutarate [cytosol] + L-Malate [extracellular space] ⇌ L-Malate [cytosol] + 2-Oxoglutarate [extracellular space]. Alpha ketoglutaratemalate transporter, no gene assigned.
- L-Alanine [extracellular space] + H+ [extracellular space] ⇌ L-Alanine [cytosol] + H+ [cytosol]. L alanine reversible transport via proton symport, encoded by WP_019895426.1.
- L-Alanine [extracellular space] + Sodium [extracellular space] → L-Alanine [cytosol] + Sodium [cytosol]. Alanine-Sodium symporter, encoded by WP_019895426.1.
- D Arabinose [extracellular space] ⇌ D Arabinose [cytosol]. D arabinose reversible transport, no gene assigned.
- L-Arginine [extracellular space] ⇌ L-Arginine [cytosol]. ARGtiDF, encoded by WP_019894722.1.
- Butyrate (n-C4:0) [extracellular space] + H+ [extracellular space] ⇌ Butyrate (n-C4:0) [cytosol] + H+ [cytosol]. Butyrate transport via proton symport, reversible, no gene assigned.
- Benzoate [extracellular space] ⇌ Benzoate [cytosol]. Benzoate transport (diffusion), spontaneous (no gene).
- Choline [extracellular space] + H+ [extracellular space] ⇌ Choline [cytosol] + H+ [cytosol]. Choline transport via proton symport, encoded by WP_019894743.1.
- CO2 [extracellular space] ⇌ CO2 [cytosol]. CO2 transporter via diffusion, spontaneous (no gene).
- H+ [extracellular space] + D-Lactate [extracellular space] ⇌ H+ [cytosol] + D-Lactate [cytosol]. D lactate transport via proton symport, encoded by WP_019895194.1.
- Formate [extracellular space] ⇌ Formate [cytosol]. Formate transport via diffusion, no gene assigned.
- D-Glyceraldehyde [extracellular space] ⇌ D-Glyceraldehyde [cytosol]. Glyceraldehyde facilitated diffusion, no gene assigned.
- Glycolate [extracellular space] + H+ [extracellular space] ⇌ Glycolate [cytosol] + H+ [cytosol]. Glycolate transport via proton symport, reversible, no gene assigned.
- Glycine [extracellular space] + H+ [extracellular space] ⇌ Glycine [cytosol] + H+ [cytosol]. Glycine reversible transport via proton symport, encoded by WP_019895426.1.
- H2O [extracellular space] ⇌ H2O [cytosol]. H2O transport via diffusion, spontaneous (no gene).
- Hydrogen sulfide [extracellular space] ⇌ Hydrogen sulfide [cytosol]. H2St, spontaneous (no gene).
- H+ [extracellular space] + Potassium [extracellular space] → H+ [cytosol] + Potassium [cytosol]. Potassium reversible transport  via proton symport, encoded by WP_019894910.1 or WP_019896191.1.
- L-Lysine [extracellular space] ⇌ L-Lysine [cytosol]. LYStiDF, encoded by WP_019894722.1.
- Sodium [cytosol] + H+ [extracellular space] → H+ [cytosol] + Sodium [extracellular space]. Sodium proton antiporter  HNA is 11, encoded by WP_019895072.1 or WP_019895074.1 or WP_019895075.1 or WP_019895076.1 or WP_019895077.1.
- Ammonium [extracellular space] ⇌ Ammonium [cytosol]. Ammonia reversible transport, encoded by WP_019895921.1 (can also be spontaneous).
- NMN [extracellular space] → NMN [cytosol]. NMN permease, encoded by WP_019895373.1.
- O2 [extracellular space] ⇌ O2 [cytosol]. O2 transport  diffusion, spontaneous (no gene).
- Ornithine [extracellular space] ⇌ Ornithine [cytosol]. Ornithine transport via diffusion, encoded by WP_019894722.1.
- H+ [extracellular space] + Phosphate [extracellular space] ⇌ H+ [cytosol] + Phosphate [cytosol]. Phosphate reversible transport via symport, encoded by WP_019894427.1.
- H+ [extracellular space] + (R)-Pantothenate [extracellular space] ⇌ H+ [cytosol] + (R)-Pantothenate [cytosol]. Pantothenate reversible transport via proton symport, encoded by WP_019896219.1.
- Pyridoxine [extracellular space] ⇌ Pyridoxine [cytosol]. Pyridoxine transport via diffusion, no gene assigned.
- 2 Sodium [extracellular space] + Sulfate [extracellular space] → 2 Sodium [cytosol] + Sulfate [cytosol]. SO4t4 2, encoded by WP_019895115.1.
- Spermidine [cytosol] + H+ [extracellular space] → H+ [cytosol] + Spermidine [extracellular space]. Spermidine transport out via proton antiport, encoded by WP_019894791.1.
- H+ [extracellular space] + Succinate [extracellular space] ⇌ H+ [cytosol] + Succinate [cytosol]. Succinate transport via proton symport, no gene assigned.
- H+ [extracellular space] + Xanthosine [extracellular space] ⇌ H+ [cytosol] + Xanthosine [cytosol]. Xanthosine transport in via proton symport, no gene assigned.

Subsystem: Transport, extracellular